cis-vaccenate biosynthesis

Organism: Musa acuminata
Source: BananaCyc enzyme list, placed on PMN pathways by enzyme name (computationally predicted pathway/genome database)

Identifier: PWY-5973
Synonyms: cis vaccenic acid acid biosynthesis
Pathway class: Unsaturated Fatty Acid Biosynthesis
Linked pathways: a palmitoleoyl-[acp] -> palmitoleate biosynthesis I (from (5Z)-dodec-5-enoate); a cis-vaccenoyl-[acp] -> CDP-diacylglycerol biosynthesis II
Evidence in the reference record: experimental

Summary (from the reference record of this pathway):
The only unsaturated fatty acids found in Escherichia coli, palmitoleate and cis-vaccenate, comprise about one-half the fatty acid content of the organism. The proportion of unsaturated fatty acids is known to increase in Escherichia coli with lower growth temperature, a phenomenon found in most organisms that provides a mechanism for adjusting the lipid phase transition of the membrane phospholipids to differing temperatures. β-ketoacyl-ACP synthase II is the only enzyme that can catalyze the conversion of palmitoleate to cis-vaccenate, and is believed to play a major role in the thermal regulation of fatty acid composition of the membrane phospholipids of Escherichia coli [PMID 6988423]. β-ketoacyl-ACP synthase II is one of three β-ketoacyl-ACP synthases (KAS) in Escherichia coli: β-ketoacyl-ACP synthase I, β-ketoacyl-ACP synthase II and β-ketoacyl-ACP synthase III, encoded by fabB, fabF and fabH, respectively. It has been shown that β-ketoacyl-ACP synthase II is more active at low temperatures (relative to the overall rate of fatty acid synthesis) than at high temperatures [PMID 7002930]. This relative increase results in the production of cis-vaccenate rather than palmitoleate. Furthermore, because the former (but not the later) can be incorporated into both positions of sn-glycerol 3-phosphate, the synthesis of diunsaturated phospholipids occurs and the thermotrophic phase transition of the membrane phospholipids is lowered [PMID 6988423]. Some plant species such as Asclepias syriaca and Dolichandra unguis-cati (Doxantha unguis-cati L.) produce relatively high levels of palmitoleate and cis-vaccenate in their seed oils. The plastidal synthesis of cis-vaccenate from palmitoleate via KASII is thought to be similar to that of the Escherichia coli pathway (in [PMID 20943853]). KAS II enzymes (EC 2.3.1.179) have been characterized in Brassica napus [PMID 11442062] and Spinacia oleracea [PMID 6756317], and a NADH-dependent enoyl-ACP reductase (EC 1.3.1.9) has been characterized in these and several other plant species [PMID 6756317, 1912503, 7075600, 7125663].

Steps:
1. a palmitoleoyl-[acp] + a malonyl-[acp] + H+ => an (11Z)-3-oxooctadec-11-enoyl-[acp] + CO2 + a soluble [acyl-carrier protein] (EC 2.3.1.179; 2.3.1.179-RXN)
   enzyme: 3-oxo-cis-vaccenoyl-[acp] synthase, encoded by MA10_G17460, MA06_G13230, MA03_G01850
2. an (11Z)-3-oxooctadec-11-enoyl-[acp] + NADPH + H+ => a (3R,11Z)-3-hydroxyoctadec-11-enoyl-[acp] + NADP+ (EC 1.1.1.100; RXN-9556)
   no enzyme is linked to this step in the database
3. a (3R,11Z)-3-hydroxyoctadec-11-enoyl-[acp] => a (2E,11Z)-octadeca-2,11-dienoyl-[acp] + H2O (EC 4.2.1.59; RXN-9557)
   no enzyme is linked to this step in the database
4. a (2E,11Z)-octadeca-2,11-dienoyl-[acp] + NADH + H+ => a cis-vaccenoyl-[acp] + NAD+ (EC 1.3.1.9; RXN-9558)
   no enzyme is linked to this step in the database
5. a cis-vaccenoyl-[acp] + H2O => cis-vaccenate + a soluble [acyl-carrier protein] + H+ (EC 3.1.2.14; RXN-9555; location: periplasm (sensu Gram-negative Bacteria), cytosol)
   no enzyme is linked to this step in the database

Genes (3): MA10_G17460, MA06_G13230, MA03_G01850
